Protein glycosylation in Streptomyces swartbergensis

Class: Protein modification. Proteins placed by automatic annotation (unreviewed entries).

Other members. Genes: CA983_18480 (A0A243S2I0)
